Pyrimidine degradation in Saccharomonospora viridis DSM 43017

Genome GCF_000023865.1 (Actinomycetota); 7 of 7 orthologous groups present.

- SsuD, Pyrimidine monooxygenase RutA (COG2141; EC 1.14.99.46): SVIR_RS00230 (WP_012795569.1, 331 aa), SVIR_RS00640 (WP_041322426.1, 301 aa), SVIR_RS01050 (WP_012795728.1, 329 aa), SVIR_RS05095 (WP_012796530.1, 311 aa), SVIR_RS09260 (WP_015786234.1, 325 aa), SVIR_RS09755 (WP_041323533.1, 347 aa), SVIR_RS11980 (WP_015786761.1, 329 aa), SVIR_RS11985 (WP_015786762.1, 277 aa), SVIR_RS12750 (WP_015786912.1, 380 aa), SVIR_RS13645 (WP_015787087.1, 262 aa), SVIR_RS14690 (WP_015787295.1, 507 aa), SVIR_RS14885 (WP_015787334.1, 366 aa), SVIR_RS18745 (WP_015788078.1, 280 aa), SVIR_RS19150 (WP_015788158.1, 296 aa)
  (1) uracil + FMNH2 + NADH + O2 = (Z)-3-ureidoacrylate + FMN + NAD(+) + H2O + H(+). (2) thymine + FMNH2 + NADH + O2 = (Z)-2-methylureidoacrylate + FMN + NAD(+) + H2O + H(+)
- PncA, Ureidoacrylate amidohydrolase (COG1335; EC 3.5.1.110): SVIR_RS14285 (WP_037307987.1, 196 aa)
  (1) (Z)-3-ureidoacrylate + H2O + H(+) = (Z)-3-aminoacrylate + NH4(+) + CO2. (2) (Z)-2-methylureidoacrylate + H2O + H(+) = (Z)-2-methylaminoacrylate + NH4(+) + CO2
- RidA, Enamine deaminase RidA (COG0251; EC 3.5.99.10): SVIR_RS12545 (WP_015786874.1, 130 aa), SVIR_RS17725 (WP_015787884.1, 151 aa)
  (1) 2-iminobutanoate + H2O = 2-oxobutanoate + NH4(+). (2) 2-iminopropanoate + H2O = pyruvate + NH4(+)
- NfnB, Malonic semialdehyde reductase (COG0778; EC 1.1.1.298): SVIR_RS03055 (WP_012796123.1, 448 aa), SVIR_RS04590 (WP_012796428.1, 236 aa), SVIR_RS14545 (WP_015787267.1, 241 aa), SVIR_RS17820 (WP_015787902.1, 199 aa)
  3-hydroxypropanoate + NADP(+) = 3-oxopropanoate + NADPH + H(+)
- YdfG, 3-hydroxy acid dehydrogenase (COG4221; 1.1.1.298;EC 1.1.1.381): SVIR_RS01295 (WP_012795778.1, 243 aa), SVIR_RS05470 (WP_015785493.1, 228 aa), SVIR_RS16390 (WP_015787623.1, 247 aa), SVIR_RS19255 (WP_015788179.1, 230 aa)
  3-hydroxypropanoate + NADP(+) = 3-oxopropanoate + NADPH + H(+); L-allo-threonine + NADP(+) = aminoacetone + CO2 + NADPH
- RutF, NADH-flavin reductase (COG1853; EC 1.5.1.42): SVIR_RS12755 (WP_231562896.1, 164 aa)
  FMNH2 + NAD(+) = FMN + NADH + 2 H(+)
- UraA, Xanthine/uracil permease (COG2233): SVIR_RS10170 (WP_197054568.1, 461 aa)
